A KEGG organism pathway
Organism: Brucella inopinata (Prokaryotes > Bacteria > Alphaproteobacteria > Brucella)
Projected from a reference pathway through KEGG orthologs, so not all of it need apply to this organism.

[Reaction sequence 1]
1) L-Aspartate => 4-Phospho-L-aspartate. ATP + L-Aspartate <=> ADP + 4-Phospho-L-aspartate (R00480, EC 2.7.2.4). Catalysed by aspartate kinase: BR141012304_10845.
2) 4-Phospho-L-aspartate => L-Aspartate 4-semialdehyde. L-Aspartate 4-semialdehyde + Orthophosphate + NADP+ <=> 4-Phospho-L-aspartate + NADPH + H+ (R02291, EC 1.2.1.11). Catalysed by aspartate-semialdehyde dehydrogenase: asd (BR141012304_20131).
3) L-Aspartate 4-semialdehyde => (2S,4S)-4-Hydroxy-2,3,4,5-tetrahydrodipicolinate. L-Aspartate 4-semialdehyde + Pyruvate <=> (2S,4S)-4-Hydroxy-2,3,4,5-tetrahydrodipicolinate + H2O (R10147, EC 4.3.3.7). Catalysed by 4-hydroxy-tetrahydrodipicolinate synthase: BR141012304_11997, BR141012304_20241.
4) (2S,4S)-4-Hydroxy-2,3,4,5-tetrahydrodipicolinate => 2,3,4,5-Tetrahydrodipicolinate. 2,3,4,5-Tetrahydrodipicolinate + NAD+ + H2O <=> (2S,4S)-4-Hydroxy-2,3,4,5-tetrahydrodipicolinate + NADH + H+ (R04198, EC 1.17.1.8). Catalysed by 4-hydroxy-tetrahydrodipicolinate reductase: dapB (BR141012304_20827). Alternatively: 2,3,4,5-Tetrahydrodipicolinate + NADP+ + H2O <=> (2S,4S)-4-Hydroxy-2,3,4,5-tetrahydrodipicolinate + NADPH + H+ (R04199, EC 1.17.1.8). Catalysed by 4-hydroxy-tetrahydrodipicolinate reductase: dapB.
5) 2,3,4,5-Tetrahydrodipicolinate => N-Succinyl-2-L-amino-6-oxoheptanedioate. Succinyl-CoA + 2,3,4,5-Tetrahydrodipicolinate + H2O <=> CoA + N-Succinyl-2-L-amino-6-oxoheptanedioate (R04365, EC 2.3.1.117). Catalysed by 2,3,4,5-tetrahydropyridine-2,6-dicarboxylate N-succinyltransferase: dapD (BR141012304_20807).
6) N-Succinyl-2-L-amino-6-oxoheptanedioate <=> N-Succinyl-LL-2,6-diaminoheptanedioate. N-Succinyl-LL-2,6-diaminoheptanedioate + 2-Oxoglutarate <=> N-Succinyl-2-L-amino-6-oxoheptanedioate + L-Glutamate (R04475, EC 2.6.1.17). Catalysed by acetylornithine/N-succinyldiaminopimelate aminotransferase: BR141012304_10244, BR141012304_20777.
7) N-Succinyl-LL-2,6-diaminoheptanedioate => LL-2,6-Diaminoheptanedioate. N-Succinyl-LL-2,6-diaminoheptanedioate + H2O <=> Succinate + LL-2,6-Diaminoheptanedioate (R02734, EC 3.5.1.18). Catalysed by succinyl-diaminopimelate desuccinylase: BR141012304_20809.
8) LL-2,6-Diaminoheptanedioate <=> meso-2,6-Diaminoheptanedioate (R02735, EC 5.1.1.7). Catalysed by diaminopimelate epimerase: dapF (BR141012304_10794).
9) meso-2,6-Diaminoheptanedioate => L-Lysine. meso-2,6-Diaminoheptanedioate <=> L-Lysine + CO2 (R00451, EC 4.1.1.20). Catalysed by diaminopimelate decarboxylase: BR141012304_10734.

[Further reactions]
* meso-2,6-Diaminoheptanedioate => UDP-N-acetylmuramoyl-L-alanyl-gamma-D-glutamyl-meso-2,6-diaminopimelate. ATP + UDP-N-acetylmuramoyl-L-alanyl-D-glutamate + meso-2,6-Diaminoheptanedioate <=> ADP + Orthophosphate + UDP-N-acetylmuramoyl-L-alanyl-gamma-D-glutamyl-meso-2,6-diaminopimelate (R02788, EC 6.3.2.13). Catalysed by UDP-N-acetylmuramoyl-L-alanyl-D-glutamate--2,6-diaminopimelate ligase: BR141012304_11276.
* UDP-N-acetylmuramoyl-L-alanyl-gamma-D-glutamyl-meso-2,6-diaminopimelate => UDP-N-acetylmuramoyl-L-alanyl-D-glutamyl-6-carboxy-L-lysyl-D-alanyl-D-alanine. ATP + UDP-N-acetylmuramoyl-L-alanyl-gamma-D-glutamyl-meso-2,6-diaminopimelate + D-Alanyl-D-alanine <=> ADP + Orthophosphate + UDP-N-acetylmuramoyl-L-alanyl-D-glutamyl-6-carboxy-L-lysyl-D-alanyl-D-alanine (R04617, EC 6.3.2.10). Catalysed by UDP-N-acetylmuramoyl-tripeptide--D-alanyl-D-alanine ligase: BR141012304_11277.
* L-Homoserine <=> L-Aspartate 4-semialdehyde. L-Homoserine + NAD+ <=> L-Aspartate 4-semialdehyde + NADH + H+ (R01773, EC 1.1.1.3). Catalysed by homoserine dehydrogenase: hom (BR141012304_11424).
* L-Homoserine <=> L-Aspartate 4-semialdehyde. L-Homoserine + NADP+ <=> L-Aspartate 4-semialdehyde + NADPH + H+ (R01775, EC 1.1.1.3). Catalysed by homoserine dehydrogenase: hom.

This pathway is Lysine biosynthesis - Brucella inopinata.
KEGG pathway bio00300
Class: Metabolism > Amino acid metabolism

[Modules complete in this genome]
* Lysine biosynthesis, succinyl-DAP pathway, aspartate => lysine (M00016)
